A KEGG organism pathway
Organism: Xiphophorus couchianus (Monterrey platyfish) (Eukaryotes > Animals > Fishes > other Teleostei)
Projected from a reference pathway through KEGG orthologs, so not all of it need apply to this organism.

## Interactions and regulation (reference wiring, genes placed by orthology)
Key: -> activation, -| inhibition, => induced expression, =| repressed expression, --- binding, -+- dissociation, ..> indirect effect, -/- lost interaction, ... state change.
cubn --- amn
Cyanocobalamin/Methylcobalamin/Cobamide coenzyme --- cubn
Cyanocobalamin/Methylcobalamin/Cobamide coenzyme --- mmachc
tcn2 --- Cyanocobalamin/Methylcobalamin/Cobamide coenzyme
Retinol --- rbp2

## Genes
114144069: lecithin retinol acyltransferase-like [K00678; EC 2.3.1.135]
lratb.2 (114156863): lecithin retinol acyltransferase-like [K00678; EC 2.3.1.135]
114158010: lecithin retinol acyltransferase-like [K00678; EC 2.3.1.135]
btd (114155352): biotinidase [K01435; EC 3.5.1.12]
abcc6a (114144894): multidrug resistance-associated protein 1-like [K05665; EC 7.6.2.3]
abcc1 (114148347): multidrug resistance-associated protein 1-like isoform X1 [K05665; EC 7.6.2.3]
abcd4 (114158660): ATP-binding cassette sub-family [K05678; EC 7.6.2.8]
114161664: apolipoprotein A-I-like [K08757]
114141611: apolipoprotein A-I-like [K08760]
scarb1 (114149891): scavenger receptor class [K13885]
slc5a6a (114159061): sodium-dependent multivitamin transporter-like isoform X1 [K14386]
apoba (114134362): apolipoprotein B-100 isoform X1 [K14462]
slc19a1 (114140716): solute carrier family 19 (folate transporter), member 1 [K14609]
slc46a1 (114133394): MFS transporter, PCFT/HCP family, solute carrier family 46 (folate transporter), member 1 [K14613]
cubn (114150044): cubilin isoform X1 [K14616]
lmbrd1 (114138149): LMBR1 domain-containing protein 1 [K14617]
mmachc (114150362): methylmalonic aciduria and homocystinuria type C protein isoform X1 [K14618; EC 1.16.1.6, 2.5.1.151]
tcn2 (114154704): transcobalamin-2 [K14619]
slc52a3-2b (114145564): riboflavin transporter 2-like isoform X1 [K14620]
114158248: phospholipase B1, membrane-associated-like isoform X1 [K14621; EC 3.1.1.4, 3.1.1.5]
114158411: phospholipase B1, membrane-associated-like [K14621; EC 3.1.1.4, 3.1.1.5]
rbp2 (114161396): retinol binding protein 2 [K14622]
amn (114160203): LOW QUALITY PROTEIN: protein amnionless [K18259]

Name of this pathway: Vitamin digestion and absorption - Xiphophorus couchianus (Monterrey platyfish)
KEGG pathway xco04977
Class: Organismal Systems > Digestive system

Vitamins are a diverse and chemically unrelated group of organic substances that share a common feature of being essential for normal health and well-being. They catalyze numerous biochemical reactions. Because humans and other mammals cannot synthesize these compounds (except for some synthesis of niacin), they must obtain them from exogenous sources via intestinal absorption. Vitamins are classified based on their solubility in water or fat. Most of the water-soluble vitamins are transported across the small intestinal membrane by carrier-mediated mechanisms, but vitamin B12, cobalamin, is transported by a receptor-mediated mechanism. Intestinal absorption of fat-soluble vitamins requires all of the processes needed for fat absorption. After digestion, these vitamins and the products of pancreatic hydrolysis of triglycerides (TG) are emulsified by bile salts to form mixed micelles which are taken up by intestinal enterocytes and incorporated into chylomicrons (CM). CM are then secreted into the lymphatic system, and finally moves into the plasma.
